Organism: Gallibacterium genomosp. 2. Proteins placed by automatic annotation (unreviewed entries).

Member: lipid IVA 3-deoxy-D-manno-octulosonic acid transferase (EC 2.4.99.12). Genes: P375_02505 (A0A0A2XMP5)
  lipid IVA (E. coli) + CMP-3-deoxy-beta-D-manno-octulosonate = alpha-Kdo-(2->6)-lipid IVA (E. coli) + CMP + H(+) [RHEA:28066]
Member: 3-deoxy-D-manno-octulosonic acid kinase (EC 2.7.1.166). Genes: kdkA (P375_02515, A0A0A2XS06)
  an alpha-Kdo-(2->6)-lipid IVA + ATP = a 4-O-phospho-alpha-Kdo-(2->6)-lipid IVA + ADP + H(+) [RHEA:74271]

Pathway: LPS core biosynthesis (bacterial outer membrane biogenesis) in Gallibacterium genomosp. 2.
